Organism: Leptospira dzoumogneensis. Proteins placed by automatic annotation (unreviewed entries).

Sub-pathway: pyridoxal 5'-phosphate from pyridoxine 5'-phosphate
Step 1 of 1: pyridoxal 5'-phosphate synthase (EC 1.4.3.5). Genes: pdxH (EHR06_07625, A0A4Z1AEP6)
  pyridoxine 5'-phosphate + O2 = pyridoxal 5'-phosphate + H2O2 [RHEA:15149]
  pyridoxamine 5'-phosphate + O2 + H2O = pyridoxal 5'-phosphate + H2O2 + NH4(+) [RHEA:15817]

Pathway: pyridoxal 5'-phosphate salvage (cofactor metabolism) in Leptospira dzoumogneensis.
